Tetrahydrofolate biosynthesis in Cupriavidus pauculus

Class: Cofactor biosynthesis. Proteins placed by automatic annotation (unreviewed entries).

Sub-pathway: 7,8-dihydrofolate from 2-amino-4-hydroxy-6-hydroxymethyl-7,8-dihydropteridine diphosphate and 4-aminobenzoate
Step 1 of 2: dihydropteroate synthase (EC 2.5.1.15). Genes: folP (CYJ10_18905, A0A2N5C9Z4), folP (EHF44_11825, A0A3G8H186), folP (FOB72_03445, A0A5P2H016)
  (7,8-dihydropterin-6-yl)methyl diphosphate + 4-aminobenzoate = 7,8-dihydropteroate + diphosphate [RHEA:19949]
Step 2 of 2: tetrahydrofolate synthase (EC 6.3.2.17); dihydrofolate synthase (EC 6.3.2.12). Genes: CYJ10_19805 (A0A2N5C9W0), EHF44_11050 (A0A3G8H0Y7), folC (FOB72_02690, A0A5P2H0V4)
  (6S)-5,6,7,8-tetrahydrofolyl-(gamma-L-Glu)(n) + L-glutamate + ATP = (6S)-5,6,7,8-tetrahydrofolyl-(gamma-L-Glu)(n+1) + ADP + phosphate + H(+) [RHEA:10580]
  7,8-dihydropteroate + L-glutamate + ATP = 7,8-dihydrofolate + ADP + phosphate + H(+) [RHEA:23584]
  10-formyltetrahydrofolyl-(gamma-L-Glu)(n) + L-glutamate + ATP = 10-formyltetrahydrofolyl-(gamma-L-Glu)(n+1) + ADP + phosphate + H(+) [RHEA:51904]
  (6R)-5,10-methylenetetrahydrofolyl-(gamma-L-Glu)(n) + L-glutamate + ATP = (6R)-5,10-methylenetetrahydrofolyl-(gamma-L-Glu)(n+1) + ADP + phosphate + H(+) [RHEA:51912]

Sub-pathway: 5,6,7,8-tetrahydrofolate from 7,8-dihydrofolate
Step 1 of 1: dihydrofolate reductase (EC 1.5.1.3). Genes: CYJ10_32620 (A0A2N5C2B6), EHF44_10135 (A0A3G8H0Q6), FOB72_10370 (A0A5P2H4X7)
  (6S)-5,6,7,8-tetrahydrofolate + NADP(+) = 7,8-dihydrofolate + NADPH + H(+) [RHEA:15009]

Not placed at a step:
Other members. Genes: folK (CYJ10_06845, A0A2N5CGP2), folK (EHF44_08475, A0A3G8GZ70), folK (FOB72_00675, A0A5P2GZS9)
